7-cyano-7-deazaguanine biosynthesis in Arcobacter acticola

Class: Purine metabolism. Proteins placed by automatic annotation (unreviewed entries).

Member: 6-carboxytetrahydropterin synthase (EC 4.1.2.50). Genes: queD (AACT_2659, A0A6M8ENR5)
  7,8-dihydroneopterin 3'-triphosphate + H2O = 6-carboxy-5,6,7,8-tetrahydropterin + triphosphate + acetaldehyde + 2 H(+) [RHEA:27966]
Member: 7-carboxy-7-deazaguanine synthase (EC 4.3.99.3). Genes: queE (AACT_2660, A0A6M8EGI1)
  6-carboxy-5,6,7,8-tetrahydropterin + H(+) = 7-carboxy-7-carbaguanine + NH4(+) [RHEA:27974]
Member: 7-cyano-7-deazaguanine synthase (EC 6.3.4.20). Genes: queC (AACT_2658, A0A6M8EMF6)
  7-carboxy-7-carbaguanine + NH4(+) + 2 ATP = 7-cyano-7-carbaguanine + 2 AMP + 2 diphosphate + 2 H(+) [RHEA:27982]
